Phytohormone action > auxin > biosynthesis > indole-3-acetamide (IAM) pathway > indole-3-acetamide hydrolase
Chenopodium quinoa, MapMan bin assignment (PLAZA 5.0)

Identifier: 11.2.1.2.1
Parent bin: Phytohormone action > auxin > biosynthesis > indole-3-acetamide (IAM) pathway

Genes assigned to this bin (2):
- AUR62005131
- LOC110736932 (amidase 1-like)
